A KEGG organism pathway
Organism: Brachybacterium avium (Prokaryotes > Bacteria > Actinomycetota > Brachybacterium)
Derived from the reference map by orthology, which does not show that the pathway is active here.
Only part of this genome's gene assignments is listed here.

## Reactions
  Pyridoxine phosphate => Pyridoxal phosphate. Pyridoxine phosphate + Oxygen <=> Hydrogen peroxide + Pyridoxal phosphate (R00278, EC 1.4.3.5). Catalysed by pyridoxamine 5'-phosphate oxidase: pdxH (CFK39_07540).
  Pyridoxal => Pyridoxal phosphate. ATP + Pyridoxal <=> ADP + Pyridoxal phosphate (R00174, EC 2.7.1.35). Catalysed by pyridoxine kinase: CFK39_07400.
  Pyridoxine <=> Pyridoxal. Pyridoxine + Oxygen <=> Pyridoxal + Hydrogen peroxide (R01711, EC 1.4.3.5). Catalysed by pyridoxamine 5'-phosphate oxidase: pdxH.
  Pyridoxine => Pyridoxine phosphate. ATP + Pyridoxine <=> ADP + Pyridoxine phosphate (R01909, EC 2.7.1.35). Catalysed by pyridoxine kinase: CFK39_07400.
  Pyridoxamine phosphate => Pyridoxal phosphate. Pyridoxamine phosphate + H2O + Oxygen <=> Pyridoxal phosphate + Ammonia + Hydrogen peroxide (R00277, EC 1.4.3.5). Catalysed by pyridoxamine 5'-phosphate oxidase: pdxH.
  Pyridoxamine <=> Pyridoxal. Pyridoxamine + H2O + Oxygen <=> Pyridoxal + Ammonia + Hydrogen peroxide (R01710, EC 1.4.3.5). Catalysed by pyridoxamine 5'-phosphate oxidase: pdxH.
  Pyridoxamine => Pyridoxamine phosphate. ATP + Pyridoxamine <=> ADP + Pyridoxamine phosphate (R02493, EC 2.7.1.35). Catalysed by pyridoxine kinase: CFK39_07400.

The pathway described above: Vitamin B6 metabolism - Brachybacterium avium
KEGG pathway brv00750
Class: Metabolism > Metabolism of cofactors and vitamins
